7-cyano-7-deazaguanine biosynthesis in Anaeromyxobacter diazotrophicus

Class: Purine metabolism. Proteins placed by automatic annotation (unreviewed entries).

Member: 6-carboxytetrahydropterin synthase (EC 4.1.2.50). Genes: queD (AMYX_26990, A0A7I9VP21), AMYX_30190 (A0A7I9VPW1)
  7,8-dihydroneopterin 3'-triphosphate + H2O = 6-carboxy-5,6,7,8-tetrahydropterin + triphosphate + acetaldehyde + 2 H(+) [RHEA:27966]
Member: 7-carboxy-7-deazaguanine synthase (EC 4.3.99.3). Genes: queE (AMYX_28120, A0A7I9VNU0)
  6-carboxy-5,6,7,8-tetrahydropterin + H(+) = 7-carboxy-7-carbaguanine + NH4(+) [RHEA:27974]
Member: 7-cyano-7-deazaguanine synthase (EC 6.3.4.20). Genes: queC (AMYX_14770, A0A7I9VK04)
  7-carboxy-7-carbaguanine + NH4(+) + 2 ATP = 7-cyano-7-carbaguanine + 2 AMP + 2 diphosphate + 2 H(+) [RHEA:27982]
